Entner-Doudoroff pathway III (semi-phosphorylative) in Roseitalea porphyridii
Subsystem of Roseitalea-porphyridii (paromita98/RECONSTRUCTION-OF-GENOME-SCALE-METABOLIC-MODEL), a genome-scale metabolic model of Roseitalea porphyridii. It holds 22 reactions and 4 genes.

reaction | equation | compartment | EC | gene rule | PMID
rxn00459_c0: 2-phospho-D-glycerate hydro-lyase (phosphoenolpyruvate-forming) | 2-Phospho-D-glycerate <-> H2O + Phosphoenolpyruvate | cytosol | 4.2.1.11 | NZ_CP036532_1_1805867_1807093 | -
rxn00148_c0: ATP:pyruvate 2-O-phosphotransferase | H+ + ADP + Phosphoenolpyruvate -> Pyruvate + ATP | cytosol | 2.7.1.40 | NZ_CP036532_1_2995256_2993856 | -
rxn00783_c0: 2-dehydro-3-deoxy-D-galactonate-6-phosphate D-glyceraldehyde-3-phosphate-lyase (pyruvate-forming) | 2-Dehydro-3-deoxy-D-galactonate 6-phosphate <-> Pyruvate + Glyceraldehyde3-phosphate | cytosol | 4.1.2.55, 4.1.2.14 | - | -
rxn03884_c0: 2-dehydro-3-deoxy-D-gluconate-6-phosphate D-glyceraldehyde-3-phosphate-lyase | 2-Keto-3-deoxy-6-phosphogluconate <-> Pyruvate + Glyceraldehyde3-phosphate | cytosol | 4.1.2.55, 4.1.2.14 | - | -
rxn15044_c0: D-4-Hydroxy-2-oxoglutarate glyoxylate-lyase | (2R)-2-hydroxy-4-oxopentanedioate <-> Pyruvate + Glyoxalate | cytosol | 4.1.1.112, 4.1.1.3, 7.2.4.2 | NZ_CP036532_1_3471193_3473034 | -
rxn00304_c0: GTP:pyruvate 2-O-phosphotransferase | H+ + Phosphoenolpyruvate + GDP -> Pyruvate + GTP | cytosol | 2.7.1.40 | NZ_CP036532_1_2995256_2993856 | -
rxn00411_c0: CTP:pyruvate 2-O-phosphotransferase | H+ + Phosphoenolpyruvate + CDP -> Pyruvate + CTP | cytosol | 2.7.1.40 | NZ_CP036532_1_2995256_2993856 | -
rxn00460_c0: UTP:pyruvate 2-O-phosphotransferase | H+ + UDP + Phosphoenolpyruvate -> Pyruvate + UTP | cytosol | 2.7.1.40 | NZ_CP036532_1_2995256_2993856 | -
rxn00517_c0: ITP:pyruvate 2-O-phosphotransferase | H+ + Phosphoenolpyruvate + IDP -> Pyruvate + ITP | cytosol | 2.7.1.40 | NZ_CP036532_1_2995256_2993856 | -
rxn00840_c0: dATP:pyruvate 2-O-phosphotransferase | H+ + Phosphoenolpyruvate + dADP -> Pyruvate + dATP | cytosol | 2.7.1.40 | NZ_CP036532_1_2995256_2993856 | -
rxn01354_c0: dGTP:pyruvate 2-O-phosphotransferase | H+ + Phosphoenolpyruvate + dGDP -> Pyruvate + dGTP | cytosol | 2.7.1.40 | NZ_CP036532_1_2995256_2993856 | -
rxn01667_c0: NTP:pyruvate O2-phosphotransferase | H+ + Phosphoenolpyruvate + NDP -> Pyruvate + NTP | cytosol | 2.7.1.40 | NZ_CP036532_1_2995256_2993856 | -
rxn01106_c0: 2-Phospho-D-glycerate 2,3-phosphomutase | 2-Phospho-D-glycerate <-> 3-Phosphoglycerate | cytosol | 5.4.2.11, 3.1.3.13 | NZ_CP036532_1_265936_265319 | -
rxn01107_c0: D-Glucono-1,5-lactone lactonohydrolase | H2O + Gluconolactone -> H+ + GLCN | cytosol | 3.1.1.17 | - | -
rxn01121_c0: D-gluconate hydro-lyase (2-dehydro-3-deoxy-D-gluconate-forming) | GLCN -> H2O + 2-keto-3-deoxygluconate | cytosol | 4.2.1.140, 4.2.1.39 | - | -
rxn01123_c0: ATP:2-dehydro-3-deoxy-D-gluconate 6-phosphotransferase | ATP + 2-keto-3-deoxygluconate -> H+ + ADP + 2-Keto-3-deoxy-6-phosphogluconate | cytosol | 2.7.1.178, 2.7.1.45 | - | -
rxn15220_c0: ATP:2-dehydro-3-deoxy-D-gluconate 6-phosphotransferase | ATP + 2-keto-3-deoxygluconate -> H+ + ADP + 2-Dehydro-3-deoxy-D-galactonate 6-phosphate | cytosol | 2.7.1.178, 2.7.1.45 | - | -
rxn01829_c0: L-Arabinono-1,5-lactone lactonohydrolase | H2O + L-Arabinono-1,5-lactone -> H+ + L-Arabinonate | cytosol | 3.1.1.17 | - | -
rxn02100_c0: L-Gulono-1,4-lactone lactonohydrolase | H2O + L-Gulonolactone <-> H+ + Gulonate | cytosol | 3.1.1.17 | - | -
rxn02663_c0: epsilon-Caprolactone lactonohydrolase | H2O + 2-Oxepanone -> H+ + 6-Hydroxyhexanoate | cytosol | 3.1.1.17 | - | -
rxn02936_c0: 3-Phospho-D-erythronate hydro-lyase | 3-Phospho-D-erythronate <-> H2O + Phosphoenol-4-deoxy-3-tetrulosonate | cytosol | 4.2.1.11 | NZ_CP036532_1_1805867_1807093 | -
rxn03275_c0: L-Dehydroascorbate lactonohydrolase | H2O + Dehydroascorbate -> 2,3-Dioxo-L-gulonate | cytosol | 3.1.1.17 | - | -